Ligand: nrxn1b
Organism: Danio rerio
Protein name: Neurexin-1b

Receptors in cell-cell communication lists:
1. nlgn1: listed by CellChatDB; NRXN signalling; cell-cell contact; KEGG: mmu04514
2. nlgn2a: listed by CellChatDB; NRXN signalling; cell-cell contact; KEGG: mmu04514
3. nlgn3a: listed by CellChatDB; NRXN signalling; cell-cell contact; KEGG: mmu04514